AMP biosynthesis via salvage pathway in Evansella caseinilytica

Class: Purine metabolism. Proteins placed by automatic annotation (unreviewed entries).

Sub-pathway: AMP from ADP
Step 1 of 1: adenylate kinase (EC 2.7.4.3). Genes: adk (SAMN05421736_12266, A0A1H3UJV3)
  AMP + ATP = 2 ADP [RHEA:12973]

Sub-pathway: AMP from adenine
Step 1 of 1: adenine phosphoribosyltransferase (EC 2.4.2.7). Genes: apt (SAMN05421736_10267, A0A1H3K6Z1)
  AMP + diphosphate = 5-phospho-alpha-D-ribose 1-diphosphate + adenine [RHEA:16609]
